Cytokinins-O-glucoside biosynthesis

Organism: Arabidopsis lyrata
Source: Plant Reactome R-ALY-1119473; GO: cytokinin biosynthetic process (GO:0009691)

Inferred computationally, by protein orthology, from the curated rice pathway; names of forms and residue numbers follow that pathway's proteins.

Part of: Hormone signaling, transport, and metabolism

Steps (the source gives no order):

(1) trans-zeatin+UDP-D-glucose->trans-zeatin-O-glucoside+UDP
Inputs: trans-zeatin + UDP-Glc
Outputs: trans-zeatin-O-glucoside + UDP
Takes place in: cytosol
Catalyst: Trans-zeatin O-beta-D-glucosyltransferase, trans-zeatin O-beta-D-glucosyltransferase activity (EC 2.4.1.203)
Where:
  UDP-Glc = UDP-alpha-D-glucose(2-)
  Trans-zeatin O-beta-D-glucosyltransferase = any of Homologues of UDP-glucoronosyl and UDP-glucosyl transferase domain containing protein (LOC_OS07G13770.1), Homologues of cytokinin-N-glucosyltransferase 1 (LOC_OS03G60960.1), Homologues of cytokinin-N-glucosyltransferase 1 (LOC_OS07G13810.1), Homologues of cytokinin-O-glucosyltransferase 2 (LOC_OS04G25800.1), UGT73D1
  Homologues of UDP-glucoronosyl and UDP-glucosyl transferase domain containing protein (LOC_OS07G13770.1) = any of LOC9313574, LOC9304885, LOC9311867, LOC9304882, LOC9313573, LOC9302414, LOC9320909, LOC9313576, LOC9316870, LOC9312396, LOC9312394, LOC9312395, fgenesh2_kg.5__1031__AT3G46650.1, LOC9307256, LOC9313575, LOC9300717, LOC9311866, fgenesh2_kg.6__520__AT5G05860.1, LOC9307255, LOC9307257
  Homologues of cytokinin-N-glucosyltransferase 1 (LOC_OS03G60960.1) = any of LOC9313574, LOC9304885, LOC9311867, LOC9304882, LOC9313573, LOC9302414, LOC9320909, LOC9307257, LOC9313576, LOC9312396, LOC9312394, LOC9312395, fgenesh2_kg.5__1031__AT3G46650.1, LOC9313575, LOC9307256, LOC9300717, Al_scaffold_0005_1457, LOC9311866, fgenesh2_kg.6__520__AT5G05860.1, LOC9307255, LOC9316870
  Homologues of cytokinin-N-glucosyltransferase 1 (LOC_OS07G13810.1) = any of LOC9313574, LOC9304885, LOC9311867, LOC9304882, LOC9313573, LOC9302414, LOC9320909, LOC9307257, LOC9313576, LOC9312396, LOC9312394, LOC9312395, fgenesh2_kg.7__3612__AT5G37950.2, LOC9300717, LOC9313575, LOC9307256, fgenesh2_kg.5__1031__AT3G46650.1, Al_scaffold_0005_1457, LOC9311866, fgenesh2_kg.6__520__AT5G05860.1, LOC9307255, LOC9316870
  Homologues of cytokinin-O-glucosyltransferase 2 (LOC_OS04G25800.1) = any of LOC9312058, LOC9301055

(2) dihydrozeatin+UDP-D-glucose->dihydrozeatin-O-glucoside+UDP
Inputs: dihydrozeatin + UDP-Glc
Outputs: dihydrozeatin-O-glucoside + UDP
Takes place in: cytosol
Catalyst: Trans-zeatin O-beta-D-glucosyltransferase, glycosyltransferase activity (EC 2.4)

(3) cis-zeatin+UDP-D-glucose->cis-zeatin-O-glucoside+UDP
Inputs: cis-zeatin + UDP-Glc
Outputs: cis-zeatin-O-glucoside + UDP
Takes place in: cytosol
Catalyst: Cis-zeatin O-beta-D-glucosyltransferase, cis-zeatin O-beta-D-glucosyltransferase activity (EC 2.4.1.215)
Where:
  Cis-zeatin O-beta-D-glucosyltransferase = any of Homologues of cytokinin-N-glucosyltransferase 1 (LOC_OS03G60960.1), Homologues of cytokinin-O-glucosyltransferase 2 (LOC_OS04G25800.1), UGT73D1

(4) dihydrozeatin-9-N-glucoside+UDP-D-glucose->dihydrozeatin-9-N-glucoside-O-glucoside+UDP
Inputs: dihydrozeatin-9-N-glucoside + UDP-Glc
Outputs: dihydrozeatin-9-N-glucoside-O-glucoside + UDP
Takes place in: cytosol
Catalyst: Trans-zeatin O-beta-D-glucosyltransferase, glycosyltransferase activity (EC 2.4)
Where:
  dihydrozeatin-9-N-glucoside = 9-(alpha-D-glucosyl)dihydrozeatin

Members (25): Al_scaffold_0005_1457, LOC9300717, LOC9301055, LOC9302414, LOC9304882, LOC9304885, LOC9307255, LOC9307256, LOC9307257, LOC9311866, LOC9311867, LOC9312058, LOC9312394, LOC9312395, LOC9312396, LOC9313573, LOC9313574, LOC9313575, LOC9313576, LOC9316870, LOC9320909, UGT73D1, fgenesh2_kg.5__1031__AT3G46650.1, fgenesh2_kg.6__520__AT5G05860.1, fgenesh2_kg.7__3612__AT5G37950.2